# Protein biosynthesis > organelle machinery > plastidial ribosome biogenesis > small ribosomal subunit proteome > component bS16c

Organism: Chenopodium quinoa
Source: MapMan bin assignment (MapMan store resource 546)

Genes assigned to this bin (1):
- yp_009380112.1

Identifier: 17.6.2.3.16
Parent bin: Protein biosynthesis > organelle machinery > plastidial ribosome biogenesis > small ribosomal subunit proteome
